Organism: Gordonia neofelifaecis NRRL B-59395. Proteins placed by automatic annotation (unreviewed entries).

Member: trehalose-phosphatase (EC 3.1.3.12). Genes: SCNU_13884 (F1YLI5)
  alpha,alpha-trehalose 6-phosphate + H2O = alpha,alpha-trehalose + phosphate [RHEA:23420]

Pathway: trehalose biosynthesis (glycan biosynthesis) in Gordonia neofelifaecis NRRL B-59395.
